# Pavir.4KG313000 targets (part 12 of 16)

Organism: Panicum virgatum
Source: PlantRegMap

Genes with the motif in their promoter, continued:
Pavir.5NG150400, Pavir.4KG045100, Pavir.5NG052900, Pavir.2KG141400, Pavir.6KG371400, Pavir.2KG392700, Pavir.1NG426000, Pavir.6NG256000, Pavir.3KG283600, Pavir.8KG020400, Pavir.9NG049100, Pavir.5KG187300, Pavir.2NG172100, Pavir.7KG249700, Pavir.7KG429000, Pavir.4KG021800, Pavir.5KG342300, Pavir.4NG314600, Pavir.5NG285500, Pavir.7NG225400, Pavir.2KG439600, Pavir.9KG006300, Pavir.9NG452400, Pavir.6NG030500, Pavir.2KG154300,
Pavir.6KG357800, Pavir.5NG173700, Pavir.2KG146400, Pavir.4KG150600, Pavir.3NG242400, Pavir.5KG020800, Pavir.4NG132100, Pavir.5NG313900, Pavir.1NG160200, Pavir.1KG214600, Pavir.3KG100700, Pavir.J066800, Pavir.J123300, Pavir.1KG251900, Pavir.9KG148600, Pavir.3NG218400, Pavir.2NG037500, Pavir.7NG397000, Pavir.J069900, Pavir.4KG399600, Pavir.9NG843500, Pavir.7KG221100, Pavir.4NG107000, Pavir.3KG012600, Pavir.5NG438500,
Pavir.6KG270600, Pavir.4KG280300, Pavir.4NG110100, Pavir.2KG326300, Pavir.3NG217800, Pavir.5NG076900, Pavir.3KG461400, Pavir.1NG135300, Pavir.9KG335800, Pavir.4KG297800, Pavir.7KG025600, Pavir.6NG286800, Pavir.3KG478600, Pavir.9KG385800, Pavir.4KG106200, Pavir.3NG133700, Pavir.4KG194600, Pavir.3KG174900, Pavir.3NG181700, Pavir.9NG601700, Pavir.5KG659000, Pavir.J366000, Pavir.2NG620700, Pavir.2KG254300, Pavir.3NG034400,
Pavir.9NG672200, Pavir.9KG395900, Pavir.2NG139300, Pavir.2KG175100, Pavir.6NG071000, Pavir.6KG238100, Pavir.5NG464100, Pavir.5KG037300, Pavir.9NG455000, Pavir.5NG231000, Pavir.1NG202000, Pavir.4NG123700, Pavir.9NG447100, Pavir.2KG470200, Pavir.7KG165300, Pavir.6NG089000, Pavir.8NG059200, Pavir.7KG035300, Pavir.3NG165100, Pavir.6NG134300, Pavir.5KG582800, Pavir.9KG170800, Pavir.3KG407900, Pavir.2KG407100, Pavir.5KG238900,
Pavir.2KG397500, Pavir.5NG499400, Pavir.5KG297100, Pavir.2NG606600, Pavir.8NG178100, Pavir.5KG686400, Pavir.7NG041300, Pavir.5KG072900, Pavir.4NG092600, Pavir.2KG541500, Pavir.6NG043500, Pavir.3KG518100, Pavir.1NG308400, Pavir.2NG553300, Pavir.1NG320400, Pavir.4KG346200, Pavir.1NG369600, Pavir.9NG664300, Pavir.7KG284400, Pavir.8NG244200, Pavir.9NG585500, Pavir.6NG269400, Pavir.7KG399100, Pavir.9NG571300, Pavir.5KG182400,
Pavir.1KG228900, Pavir.9NG192200, Pavir.3KG092600, Pavir.3NG016600, Pavir.5KG485600, Pavir.9KG283100, Pavir.8KG319100, Pavir.7KG189300, Pavir.6NG273200, Pavir.6NG211800, Pavir.9NG162100, Pavir.5NG264700, Pavir.9NG124900, Pavir.4NG130600, Pavir.4NG047800, Pavir.5KG681100, Pavir.3NG044700, Pavir.2NG474200, Pavir.8KG386200, Pavir.2NG356900, Pavir.1KG047700, Pavir.2NG598400, Pavir.7NG296100, Pavir.5NG548100, Pavir.4KG030700,
Pavir.J228900, Pavir.4NG303600, Pavir.1KG436800, Pavir.5NG287900, Pavir.5KG042300, Pavir.7KG219600, Pavir.4NG277100, Pavir.8NG076400, Pavir.5NG448400, Pavir.5KG012900, Pavir.5KG120700, Pavir.J653200, Pavir.9NG370500, Pavir.5KG728900, Pavir.9KG221000, Pavir.3KG428800, Pavir.5NG034300, Pavir.9KG600500, Pavir.6NG261000, Pavir.7KG237500, Pavir.8KG374800, Pavir.5NG470500, Pavir.9NG767800, Pavir.2KG288000, Pavir.J427100,
Pavir.9KG627000, Pavir.J522900, Pavir.9KG432000, Pavir.5KG467200, Pavir.6NG266000, Pavir.8NG168300, Pavir.9NG631300, Pavir.7KG394600, Pavir.7NG087900, Pavir.3KG393700, Pavir.4NG144500, Pavir.5NG029900, Pavir.1NG120900, Pavir.2KG258800, Pavir.5KG049000, Pavir.5KG473100, Pavir.5KG562800, Pavir.8NG010300, Pavir.7NG187100, Pavir.2KG569100, Pavir.8KG365300, Pavir.8NG121400, Pavir.5KG370300, Pavir.4NG264200, Pavir.2NG328500,
Pavir.9NG607400, Pavir.1KG370600, Pavir.7KG026900, Pavir.9NG775300, Pavir.5KG149700, Pavir.5KG764600, Pavir.9KG356300, Pavir.2NG539200, Pavir.2NG101200, Pavir.3KG539800, Pavir.2KG112400, Pavir.5NG159200, Pavir.3KG237100, Pavir.8NG033600, Pavir.6KG291200, Pavir.4NG284100, Pavir.9KG285400, Pavir.9KG602200, Pavir.2KG321900, Pavir.1KG437300, Pavir.6KG238500, Pavir.J225400, Pavir.7KG333500, Pavir.2KG340200, Pavir.4NG252800,
Pavir.3KG177200, Pavir.J548100, Pavir.1NG539100, Pavir.5NG574400, Pavir.5NG573200, Pavir.5NG383100, Pavir.7NG341100, Pavir.7NG158800, Pavir.7KG315000, Pavir.8KG173400, Pavir.4NG076000, Pavir.6KG075500, Pavir.2NG281900, Pavir.5KG399200, Pavir.7KG319000, Pavir.1NG064000, Pavir.4KG013400, Pavir.5NG409600, Pavir.8KG393500, Pavir.3NG202500, Pavir.1NG425500, Pavir.3NG005400, Pavir.5KG447000, Pavir.5NG144300, Pavir.1KG380900,
Pavir.1KG382700, Pavir.1KG378500, Pavir.9KG447900, Pavir.4NG338700, Pavir.7NG297600, Pavir.4KG318000, Pavir.9NG676100, Pavir.J420000, Pavir.3KG280800, Pavir.1NG376700, Pavir.5NG113000, Pavir.J619700, Pavir.4KG076400, Pavir.J714900, Pavir.2NG221500, Pavir.6KG313300, Pavir.7NG194900, Pavir.5NG408700, Pavir.3KG051200, Pavir.9KG654000, Pavir.2NG025000, Pavir.1KG332800, Pavir.3KG308800, Pavir.3KG030600, Pavir.8KG005500,
Pavir.3KG199400, Pavir.2NG536200, Pavir.1NG108400, Pavir.3KG556200, Pavir.3KG265300, Pavir.9KG287400, Pavir.1NG506400, Pavir.9KG156400, Pavir.6KG226000, Pavir.9KG094400, Pavir.6KG115200, Pavir.3NG118900, Pavir.8NG290000, Pavir.3KG371500, Pavir.3NG205800, Pavir.1NG199300, Pavir.7KG322200, Pavir.3KG358100, Pavir.5NG025300, Pavir.9NG246300, Pavir.9NG490200, Pavir.J346900, Pavir.3KG061300, Pavir.J324200, Pavir.9NG669600,
Pavir.9KG210700, Pavir.J469400, Pavir.2NG123400, Pavir.2NG154700, Pavir.9NG329300, Pavir.9KG134000, Pavir.5NG508700, Pavir.3NG233400, Pavir.5NG566100, Pavir.6KG056900, Pavir.J011300, Pavir.5KG352700, Pavir.2KG176400, Pavir.1KG542900, Pavir.8NG344400, Pavir.8KG194700, Pavir.1NG188500, Pavir.6NG070000, Pavir.3KG502000, Pavir.6KG386100, Pavir.1NG380500, Pavir.4NG328500, Pavir.9NG676200, Pavir.7NG013300, Pavir.9KG299600,
Pavir.J121500, Pavir.5KG494700, Pavir.8KG376200, Pavir.9KG120900, Pavir.9KG519600, Pavir.5KG568800, Pavir.8KG317300, Pavir.9KG565300, Pavir.3NG214600, Pavir.9NG076500, Pavir.9KG281800, Pavir.5KG488000, Pavir.1NG152000, Pavir.1KG233500, Pavir.9NG620600, Pavir.J063000, Pavir.9NG656800, Pavir.9NG194800, Pavir.1KG284200, Pavir.8KG287900, Pavir.5KG768800, Pavir.4NG076900, Pavir.2NG456400, Pavir.3KG280900, Pavir.6NG210500,
Pavir.4NG159900, Pavir.2NG119500, Pavir.4NG040000, Pavir.3KG325600, Pavir.6KG274700, Pavir.7KG265600, Pavir.6NG281900, Pavir.5KG005000, Pavir.4NG298200, Pavir.7KG043600, Pavir.9NG213000, Pavir.3NG137200, Pavir.8KG117900, Pavir.5KG219300, Pavir.3KG152800, Pavir.9NG667500, Pavir.9NG308000, Pavir.2NG055800, Pavir.9NG227600, Pavir.5KG024800, Pavir.2NG097300, Pavir.5KG343100, Pavir.2NG607900, Pavir.1KG519200, Pavir.5NG343200,
Pavir.9NG826200, Pavir.3KG368100, Pavir.4NG244200, Pavir.9KG060800, Pavir.2KG418100, Pavir.2KG347500, Pavir.8KG264400, Pavir.1NG256100, Pavir.2NG426500, Pavir.5NG017900, Pavir.1KG532100, Pavir.8KG193300, Pavir.3KG057600, Pavir.2KG011600, Pavir.1NG222000, Pavir.7KG358300, Pavir.2NG589900, Pavir.1NG397100, Pavir.2KG385400, Pavir.5NG172900, Pavir.1NG153100, Pavir.1NG479700, Pavir.J333300, Pavir.3KG017700, Pavir.1NG088300,
Pavir.5KG281100, Pavir.1KG069800, Pavir.5KG093100, Pavir.3NG252200, Pavir.J733500, Pavir.4KG351200, Pavir.9KG123300, Pavir.1NG196000, Pavir.3NG043300, Pavir.2NG053700, Pavir.1KG548100, Pavir.7KG336500, Pavir.5KG023600, Pavir.5KG080700, Pavir.3NG085400, Pavir.9KG044000, Pavir.1KG304300, Pavir.7NG061700, Pavir.2NG585500, Pavir.9KG214000, Pavir.J449200, Pavir.9KG555400, Pavir.8KG268800, Pavir.1NG527800, Pavir.5KG086100,
Pavir.3NG273400, Pavir.5KG336700, Pavir.4NG039800, Pavir.4KG337800, Pavir.5KG745100, Pavir.1NG195700, Pavir.5NG035900, Pavir.6NG360400, Pavir.7KG399700, Pavir.7NG374000, Pavir.7KG417800, Pavir.9KG345200, Pavir.8KG367800, Pavir.8KG134900, Pavir.3NG188600, Pavir.4KG216500, Pavir.1KG279600, Pavir.9NG851200, Pavir.9KG285000, Pavir.1NG562900, Pavir.7NG151600, Pavir.2NG524300, Pavir.J136900, Pavir.5KG779600, Pavir.9NG115600,
Pavir.4KG400100, Pavir.9NG732100, Pavir.9NG296000, Pavir.2NG574500, Pavir.9NG117200, Pavir.J689600, Pavir.3KG307400, Pavir.5NG127900, Pavir.8KG125700, Pavir.4KG073100, Pavir.8KG178600, Pavir.9NG294100, Pavir.1NG488600, Pavir.9KG568500, Pavir.6KG173900, Pavir.2KG446700, Pavir.2KG256600, Pavir.9NG346600, Pavir.3NG131600, Pavir.5NG641400, Pavir.8NG070500, Pavir.1NG445900, Pavir.1KG229700, Pavir.1NG026700, Pavir.8KG094900,
Pavir.6KG338100, Pavir.2KG503100, Pavir.2KG515000, Pavir.9NG317600, Pavir.3KG018900, Pavir.3KG125800, Pavir.7NG146600, Pavir.7KG357600, Pavir.1NG517000, Pavir.7NG050300, Pavir.7NG056900, Pavir.7NG005600, Pavir.5KG010000, Pavir.2NG401600, Pavir.9NG625600, Pavir.6KG243300, Pavir.3KG078700, Pavir.6NG005800, Pavir.1NG455200, Pavir.1KG324300, Pavir.6KG295300, Pavir.2NG165800, Pavir.1NG394100, Pavir.4KG230300, Pavir.5KG056100,
Pavir.6KG413000, Pavir.7KG009900, Pavir.J777300, Pavir.6NG096100, Pavir.2NG525200, Pavir.4KG150100, Pavir.8NG237900, Pavir.9NG042400, Pavir.2NG641200, Pavir.7NG285500, Pavir.1KG447500, Pavir.1KG114400, Pavir.6NG097700, Pavir.5KG033200, Pavir.9KG018400, Pavir.1NG463100, Pavir.J360900, Pavir.J068200, Pavir.1KG031200, Pavir.7NG348700, Pavir.5NG218200, Pavir.3KG278300, Pavir.7NG220300, Pavir.2KG590200, Pavir.3KG354400,
Pavir.2KG462300, Pavir.9NG693300, Pavir.8NG063400, Pavir.9NG393700, Pavir.8KG101700, Pavir.2NG548000, Pavir.3KG322300, Pavir.9KG435000, Pavir.7NG396200, Pavir.8NG165100, Pavir.1KG243600, Pavir.7NG132800, Pavir.5NG140300, Pavir.3KG469700, Pavir.2KG264900, Pavir.J529200, Pavir.J110500, Pavir.J452700, Pavir.6KG341700, Pavir.2KG132900, Pavir.6NG134600, Pavir.4KG234500, Pavir.7KG291300, Pavir.5NG199500, Pavir.1NG219600,
Pavir.1NG544100, Pavir.5KG613400, Pavir.8NG044900, Pavir.9KG027600, Pavir.4NG138200, Pavir.5KG339500, Pavir.5NG048000, Pavir.9NG794000, Pavir.7NG072400, Pavir.2NG071600, Pavir.1KG262200, Pavir.2NG520600, Pavir.7KG315200, Pavir.5NG104600, Pavir.5NG439300, Pavir.2NG379900, Pavir.6KG068600, Pavir.4KG043800, Pavir.6KG120000, Pavir.8KG052900, Pavir.1KG387600, Pavir.1KG045700, Pavir.J010800, Pavir.5KG234700, Pavir.5KG121700,
Pavir.3KG067900, Pavir.6KG034900, Pavir.J554100, Pavir.3KG362800, Pavir.7KG268200, Pavir.1NG439900, Pavir.J591500, Pavir.5KG597300, Pavir.2NG602800, Pavir.3KG082600, Pavir.4KG190700, Pavir.3KG323800, Pavir.7NG190800, Pavir.5KG420200, Pavir.2KG214600, Pavir.7KG130200, Pavir.4NG207300, Pavir.J614400, Pavir.2KG136500, Pavir.2KG556200, Pavir.J193100, Pavir.9KG303400, Pavir.5KG431900, Pavir.7NG235400, Pavir.5NG107300,
Pavir.5NG246200, Pavir.8KG331400, Pavir.2NG620300, Pavir.8NG089000, Pavir.8KG120300, Pavir.4KG144900, Pavir.9KG612100, Pavir.9NG597900, Pavir.1KG049300, Pavir.1KG392800, Pavir.6KG410400, Pavir.2NG527200, Pavir.8KG100800, Pavir.1KG538800, Pavir.6NG167200, Pavir.9KG432400, Pavir.6KG224700, Pavir.2KG460000, Pavir.2KG423200, Pavir.2NG360400, Pavir.3KG121300, Pavir.J198600, Pavir.6NG145000, Pavir.5KG029200, Pavir.3KG478500,
Pavir.3KG147900, Pavir.9NG230500, Pavir.5NG542400, Pavir.2NG298900, Pavir.4KG092000, Pavir.1KG129300, Pavir.5KG506400, Pavir.2KG438500, Pavir.9NG218800, Pavir.8NG067500, Pavir.5KG601500, Pavir.1KG385900, Pavir.4KG052200, Pavir.5KG246600, Pavir.1KG330400, Pavir.6KG249100, Pavir.1KG208700, Pavir.3NG016500, Pavir.9KG337300, Pavir.9NG092300, Pavir.6NG136400, Pavir.7NG133700, Pavir.8NG016900, Pavir.5KG062700, Pavir.3NG032900,
Pavir.4KG000300, Pavir.9NG434400, Pavir.3KG114700, Pavir.6KG009300, Pavir.7NG010500, Pavir.7KG204500, Pavir.5NG259100, Pavir.2KG135600, Pavir.7NG116400, Pavir.2KG229800, Pavir.9NG076000, Pavir.9KG505800, Pavir.7NG414700, Pavir.5NG143000, Pavir.1KG499600, Pavir.5NG613000, Pavir.9NG642200, Pavir.9KG303900, Pavir.5KG054800, Pavir.6KG289000, Pavir.6NG063200, Pavir.J196800, Pavir.5NG600400, Pavir.1NG005600, Pavir.5KG712400,
Pavir.5KG657200, Pavir.1NG052100, Pavir.6NG215000, Pavir.1NG437900, Pavir.2KG007100, Pavir.9KG468400, Pavir.3NG221500, Pavir.4NG127900, Pavir.9NG504500, Pavir.5KG659800, Pavir.7NG449300, Pavir.3KG062200, Pavir.2KG107300, Pavir.9KG421400, Pavir.5KG163900, Pavir.2KG389900, Pavir.9NG757800, Pavir.3KG164000, Pavir.2NG566800, Pavir.9NG087800, Pavir.1NG309900, Pavir.5KG425000, Pavir.1KG341200, Pavir.4KG101200, Pavir.J501000,
Pavir.6KG337700, Pavir.5NG155400, Pavir.5NG450600, Pavir.8KG018300, Pavir.8KG095900, Pavir.8KG141000, Pavir.1NG269200, Pavir.7KG374100, Pavir.5KG228000, Pavir.2NG651000, Pavir.6KG382300, Pavir.9NG781900, Pavir.5NG174500, Pavir.9NG665000, Pavir.2NG447700, Pavir.9KG624700, Pavir.4NG199400, Pavir.9NG331600, Pavir.5NG027500, Pavir.3KG242700, Pavir.2NG409000, Pavir.4KG045300, Pavir.3NG106700, Pavir.5NG038300, Pavir.8NG234100,
Pavir.4NG296400, Pavir.9KG491000, Pavir.1NG149200, Pavir.9KG236000, Pavir.7KG093900, Pavir.2NG318300, Pavir.4KG122500, Pavir.2KG476600, Pavir.7NG145800, Pavir.5KG167300, Pavir.J343200, Pavir.5KG657700, Pavir.J547500, Pavir.4KG014800, Pavir.1KG400900, Pavir.4NG097300, Pavir.5NG248700, Pavir.5KG399000, Pavir.9KG288000, Pavir.J690700, Pavir.6KG174900, Pavir.7KG162800, Pavir.9KG531100, Pavir.1KG200400, Pavir.2KG415000,
Pavir.9NG393500, Pavir.7NG326100, Pavir.3KG252800, Pavir.9NG854700, Pavir.8KG284100, Pavir.9NG536200, Pavir.6KG176500, Pavir.1NG007200, Pavir.1KG496600, Pavir.6KG061400, Pavir.5KG527100, Pavir.5KG443700, Pavir.3KG024200, Pavir.5KG556300, Pavir.9KG422800, Pavir.3KG079800, Pavir.2NG505900, Pavir.9NG620000, Pavir.3NG043100, Pavir.6NG112700, Pavir.9NG742400, Pavir.3NG131700, Pavir.9NG366400, Pavir.3KG409800, Pavir.9KG630000,
Pavir.5NG243300, Pavir.7NG133200, Pavir.1NG523200, Pavir.9KG174300, Pavir.7NG102900, Pavir.J291800, Pavir.5KG096500, Pavir.9NG544500, Pavir.8NG032800, Pavir.9KG115000, Pavir.7NG378700, Pavir.3KG366700, Pavir.5KG685700, Pavir.3NG311400, Pavir.1NG212400, Pavir.J582900, Pavir.8KG017300, Pavir.9KG244400, Pavir.9NG766300, Pavir.7KG328500, Pavir.5NG485800, Pavir.8KG094400, Pavir.5KG375700, Pavir.4KG296000, Pavir.2NG467200,
Pavir.6NG245000, Pavir.7KG345300, Pavir.J464600, Pavir.8NG117800, Pavir.9NG620300, Pavir.3KG082200, Pavir.1NG312400, Pavir.7KG321300, Pavir.6NG030300, Pavir.J290500, Pavir.1NG017800, Pavir.1NG067000, Pavir.5KG276600, Pavir.J664200, Pavir.3NG210100, Pavir.J180800, Pavir.5KG004400, Pavir.7KG072700, Pavir.J346000, Pavir.3KG325900, Pavir.J194600, Pavir.9KG574600, Pavir.9NG223600, Pavir.3NG182900, Pavir.1NG222800,
Pavir.5KG105100, Pavir.2KG276200, Pavir.1KG257600, Pavir.9KG353800, Pavir.4KG060300, Pavir.2NG422200, Pavir.2KG193000, Pavir.4KG256600, Pavir.2KG591300, Pavir.3KG335900, Pavir.6KG038000, Pavir.9KG027800, Pavir.2NG353400, Pavir.8KG014300, Pavir.2NG147500, Pavir.9NG301100, Pavir.1KG011200, Pavir.8NG311200, Pavir.4KG149700, Pavir.6KG130600, Pavir.2NG069400, Pavir.6KG090600, Pavir.6KG055900, Pavir.2NG526700, Pavir.5KG116300,
Pavir.2KG097300, Pavir.5NG425600, Pavir.1KG005900, Pavir.5NG177700, Pavir.4KG071700, Pavir.2KG440000, Pavir.1KG516400, Pavir.4NG236100, Pavir.2NG648900, Pavir.1NG512900, Pavir.8KG008000, Pavir.1NG182700, Pavir.8NG187800, Pavir.J164200, Pavir.3KG214500, Pavir.1KG246900, Pavir.5NG644200, Pavir.9KG218500, Pavir.7NG414200, Pavir.5NG467100, Pavir.5KG261200, Pavir.7KG286300, Pavir.3NG232200, Pavir.9NG636800, Pavir.1KG037500,
Pavir.6NG198800, Pavir.4KG363400, Pavir.9NG178100, Pavir.4KG341500, Pavir.J742800, Pavir.2NG360300, Pavir.8KG320000, Pavir.8NG278900, Pavir.9NG399200, Pavir.6NG244800, Pavir.9KG368200, Pavir.9NG204800, Pavir.4KG241200, Pavir.J572900, Pavir.2NG543800, Pavir.5KG771900, Pavir.3NG222500, Pavir.9KG615400, Pavir.6NG102700, Pavir.J572200, Pavir.6KG296100, Pavir.6KG261600, Pavir.8NG303800, Pavir.4KG096900, Pavir.2NG196300,
Pavir.2KG520500, Pavir.7KG157100, Pavir.7KG308400, Pavir.4KG285300, Pavir.4NG248200, Pavir.3NG193100, Pavir.7NG354000, Pavir.J045800, Pavir.8KG219200, Pavir.1KG480000, Pavir.2NG475000, Pavir.8NG166600, Pavir.3KG534800, Pavir.1NG527500, Pavir.9KG566800, Pavir.9KG082000, Pavir.7KG044200, Pavir.4NG238300, Pavir.7NG163600, Pavir.2KG585600, Pavir.3KG161700, Pavir.5KG617700, Pavir.J216400, Pavir.5KG548100, Pavir.2KG463700,
Pavir.4NG091000, Pavir.2KG063600, Pavir.3NG035800, Pavir.2NG350100, Pavir.9KG532800, Pavir.4KG196100, Pavir.2KG554100, Pavir.5KG596900, Pavir.9NG490500, Pavir.6KG405500, Pavir.9KG331500, Pavir.7KG075800, Pavir.2KG510800, Pavir.2KG057000, Pavir.7KG156600, Pavir.2KG258500, Pavir.9KG469800, Pavir.5KG132300, Pavir.2NG208400, Pavir.3KG196600, Pavir.6KG052200, Pavir.7KG134100, Pavir.2KG381600, Pavir.8NG089400, Pavir.9NG235500,
Pavir.J159700, Pavir.6KG362300, Pavir.5KG047600, Pavir.7NG302000, Pavir.2NG344300, Pavir.J004800, Pavir.2KG349400, Pavir.1NG504800, Pavir.4NG070600, Pavir.3NG228700, Pavir.1NG346100, Pavir.J480100, Pavir.2KG441100, Pavir.7NG071100, Pavir.9NG250500, Pavir.4KG282900, Pavir.6KG065400, Pavir.2NG578300, Pavir.5KG417300, Pavir.4KG295700, Pavir.2NG045700, Pavir.6KG054900, Pavir.1KG525800, Pavir.8KG167600, Pavir.3NG203000,
Pavir.4KG117200, Pavir.1KG091800, Pavir.7NG041200, Pavir.2NG224200, Pavir.7NG075400, Pavir.5KG724700, Pavir.2KG572500, Pavir.5NG167300, Pavir.2NG589700, Pavir.5KG775000, Pavir.1NG487100, Pavir.2NG160700, Pavir.3KG548800, Pavir.1NG083100, Pavir.4KG279800, Pavir.8KG127500, Pavir.3KG042800, Pavir.8KG376100, Pavir.1NG101100, Pavir.7KG182200, Pavir.3NG097200, Pavir.5NG059900, Pavir.5NG141000, Pavir.3KG128100, Pavir.1KG197400,
Pavir.3KG189200, Pavir.J471300, Pavir.7KG361700, Pavir.9KG095600, Pavir.5NG365800, Pavir.6KG007300, Pavir.3NG285700, Pavir.5KG312200, Pavir.2KG049100, Pavir.5NG584900, Pavir.9KG062100, Pavir.4KG235000, Pavir.8NG158200, Pavir.7NG365400, Pavir.3KG102600, Pavir.4KG051100, Pavir.7NG248400, Pavir.9KG007000, Pavir.J454100, Pavir.1NG029400, Pavir.3KG220900, Pavir.4KG198200, Pavir.J481400, Pavir.8NG291000, Pavir.J472400,
Pavir.1NG433100, Pavir.9KG485600, Pavir.8KG330600, Pavir.2NG179900, Pavir.5KG528400, Pavir.8KG173500, Pavir.6KG325600, Pavir.6NG040000, Pavir.8KG136100, Pavir.9KG060200, Pavir.1NG316500, Pavir.5KG023200, Pavir.8NG130300, Pavir.5NG276900, Pavir.2NG598700, Pavir.4KG171900, Pavir.5KG605700, Pavir.2KG541400, Pavir.9NG568800, Pavir.9KG355200, Pavir.7NG078300, Pavir.2KG195000, Pavir.9KG518900, Pavir.4KG138300, Pavir.9NG331700,
Pavir.2KG168500, Pavir.8KG245300, Pavir.6KG329300, Pavir.8KG316300, Pavir.9NG422600, Pavir.9NG001300, Pavir.2KG525100, Pavir.2KG401400, Pavir.3KG073800, Pavir.9NG414100, Pavir.2NG499800, Pavir.8KG244300, Pavir.9NG135400, Pavir.5KG658600, Pavir.5KG769800, Pavir.8KG087900, Pavir.5NG103900, Pavir.1KG077200, Pavir.5NG408400, Pavir.3KG345000, Pavir.9NG507600, Pavir.J395800, Pavir.3KG544300, Pavir.2KG457500, Pavir.8KG144900,
Pavir.4NG096600, Pavir.1KG446900, Pavir.2KG529700, Pavir.2NG510200, Pavir.7NG433700, Pavir.2NG395600, Pavir.7KG434000, Pavir.1KG296700, Pavir.4NG015000, Pavir.5KG211400, Pavir.7KG269400, Pavir.9NG084900, Pavir.8KG094600, Pavir.1KG440000, Pavir.5NG367800, Pavir.5KG010900, Pavir.6KG022400, Pavir.6KG408700, Pavir.2KG557400, Pavir.6NG050400, Pavir.1NG007800, Pavir.5NG533100, Pavir.9NG287100, Pavir.5NG200600, Pavir.8NG075300,
Pavir.1NG006700, Pavir.2NG276800, Pavir.6KG003500, Pavir.J512700, Pavir.8KG061600, Pavir.7KG013700, Pavir.7NG363400, Pavir.8KG127900, Pavir.7KG023900, Pavir.4NG280500, Pavir.9NG040500, Pavir.2NG616900, Pavir.5KG217400, Pavir.9NG049300, Pavir.1NG542200, Pavir.7KG197300, Pavir.1KG225400, Pavir.3KG521800, Pavir.4KG271700, Pavir.2NG464500, Pavir.1KG434800, Pavir.2NG379700, Pavir.9NG766200, Pavir.2KG220400, Pavir.5NG373900,
Pavir.5NG019400, Pavir.8KG095400, Pavir.7KG177100, Pavir.2KG582300, Pavir.3KG049200, Pavir.1KG376800, Pavir.2KG565800, Pavir.9NG630500, Pavir.2NG627600, Pavir.9KG441500, Pavir.2KG191500, Pavir.2NG025400, Pavir.4NG194400, Pavir.5KG611300, Pavir.5NG308500, Pavir.8KG282700, Pavir.5KG285800, Pavir.7NG343700, Pavir.4KG401600, Pavir.2KG484100, Pavir.7NG285200, Pavir.9KG568200, Pavir.2KG254200, Pavir.5KG387800, Pavir.6KG193700,
Pavir.2NG051300, Pavir.5KG608300, Pavir.7KG016800, Pavir.1KG460800, Pavir.5KG709600, Pavir.9NG753000, Pavir.9KG567800, Pavir.4KG089000, Pavir.3NG109600, Pavir.9KG158000, Pavir.1KG355400, Pavir.1KG442800, Pavir.9NG303400, Pavir.8NG090500, Pavir.9NG191700, Pavir.1KG343700, Pavir.6NG249900, Pavir.2NG081400, Pavir.J626700, Pavir.3NG132400, Pavir.1NG268500, Pavir.J322900, Pavir.1KG288100, Pavir.6KG050400, Pavir.3KG367700,
Pavir.J245600, Pavir.2KG263200, Pavir.2NG314700, Pavir.1KG142300, Pavir.8KG325300, Pavir.5NG646200, Pavir.1KG364700, Pavir.5NG226900, Pavir.2NG593000, Pavir.3KG103600, Pavir.5NG049200, Pavir.5KG660500, Pavir.6KG296400, Pavir.4KG301200, Pavir.5NG295200, Pavir.9KG526400, Pavir.J338300, Pavir.9KG036800, Pavir.9NG468900, Pavir.7KG006600, Pavir.7KG069600, Pavir.5NG202900, Pavir.5KG535600, Pavir.6KG226600, Pavir.J476800,
Pavir.6KG031300, Pavir.5NG488300, Pavir.5KG344200, Pavir.1NG091000, Pavir.9KG098000, Pavir.8NG181600, Pavir.1KG148100, Pavir.6NG243600, Pavir.1KG305600, Pavir.8KG039900, Pavir.9NG580800, Pavir.2NG092400, Pavir.9KG414400, Pavir.9NG634100, Pavir.9KG407100, Pavir.2NG337700, Pavir.8NG294300, Pavir.1KG473200, Pavir.9NG478400, Pavir.6KG246300, Pavir.8KG210400, Pavir.9NG058900, Pavir.9KG322700, Pavir.4KG012000, Pavir.3KG372900,
Pavir.6NG133400, Pavir.9KG138200, Pavir.8NG180700, Pavir.6KG233900, Pavir.3KG072800, Pavir.5KG472600, Pavir.6KG368100, Pavir.8KG181400, Pavir.8KG331900, Pavir.3KG110000, Pavir.6NG219200, Pavir.2NG278300, Pavir.1KG060500, Pavir.5KG554200, Pavir.1NG534400, Pavir.5KG003100, Pavir.5KG668000, Pavir.3KG033900, Pavir.4KG153700, Pavir.1NG387300, Pavir.9NG074300, Pavir.2KG387400, Pavir.2NG498500, Pavir.6KG127300, Pavir.6KG306400,
Pavir.9NG724100, Pavir.2NG184100, Pavir.2KG453300, Pavir.5KG744800, Pavir.3KG511100, Pavir.5KG077200, Pavir.1NG104200, Pavir.6NG342300, Pavir.1KG306600, Pavir.6NG092400, Pavir.2NG052500, Pavir.7KG300100, Pavir.5NG264300, Pavir.2NG461000, Pavir.9NG290100, Pavir.J062000, Pavir.3KG310100, Pavir.J057600, Pavir.5KG283600, Pavir.9NG048700, Pavir.J227700, Pavir.3KG534100, Pavir.1KG014100, Pavir.6NG169600, Pavir.7KG167900,
Pavir.7NG178400, Pavir.2NG177100, Pavir.1NG430700, Pavir.8NG106000, Pavir.5KG118900, Pavir.9KG484300, Pavir.9KG443800, Pavir.8KG306100, Pavir.2NG023000, Pavir.J313000, Pavir.1KG444600, Pavir.J467500, Pavir.2NG628200, Pavir.1KG555800, Pavir.1KG065300, Pavir.2KG141200, Pavir.5NG341000, Pavir.1KG461000, Pavir.4NG243100, Pavir.5KG575200, Pavir.5NG125800, Pavir.2KG316700, Pavir.2NG208000, Pavir.9KG085300, Pavir.2NG127400,
Pavir.9NG124200, Pavir.5KG121800, Pavir.5KG695200, Pavir.3NG159900, Pavir.5NG140800, Pavir.4KG270500, Pavir.7NG200700, Pavir.5KG493000, Pavir.2NG004700, Pavir.9NG622300, Pavir.8KG135800, Pavir.9KG114200, Pavir.2NG642700, Pavir.J686800, Pavir.J397500, Pavir.3NG090700, Pavir.J696600, Pavir.9NG200100, Pavir.9NG085200, Pavir.5KG157500, Pavir.6NG027600, Pavir.2KG300900, Pavir.J618200, Pavir.1KG409500, Pavir.1NG146200,
Pavir.8KG303300, Pavir.5KG562000, Pavir.9KG043800, Pavir.9KG024200, Pavir.8NG080300, Pavir.6NG228700, Pavir.1NG251000, Pavir.J151000, Pavir.9NG350900, Pavir.9NG171300, Pavir.5NG554400, Pavir.2NG582400, Pavir.J230900, Pavir.9KG444800, Pavir.2KG140100, Pavir.9NG790700, Pavir.5KG274300, Pavir.8NG291300, Pavir.9NG459300, Pavir.J727600, Pavir.1KG355800, Pavir.8NG281500, Pavir.5KG241800, Pavir.2NG096800, Pavir.2KG594100,
Pavir.2NG573900, Pavir.4KG409300, Pavir.J666300, Pavir.4KG172800, Pavir.3NG285000, Pavir.6KG409300, Pavir.1KG094400, Pavir.8KG380300, Pavir.2NG405100, Pavir.J174500, Pavir.5NG499900, Pavir.J166600, Pavir.7KG241800, Pavir.9KG407300, Pavir.5KG266500, Pavir.1KG362100, Pavir.9NG743000, Pavir.8NG233900, Pavir.J704900, Pavir.J094600, Pavir.5NG613400, Pavir.J669200, Pavir.5NG131400, Pavir.1KG317400, Pavir.9NG488100,
Pavir.5KG708000, Pavir.6KG130500, Pavir.2KG244200, Pavir.7KG193800, Pavir.1KG530700, Pavir.6NG010300, Pavir.2KG464800, Pavir.3KG173000, Pavir.2NG328000, Pavir.2NG562800, Pavir.5KG154000, Pavir.J740000, Pavir.9KG089700, Pavir.9KG471300, Pavir.3KG252100, Pavir.9KG308500, Pavir.9NG211800, Pavir.4NG073200, Pavir.2KG547200, Pavir.2NG649200, Pavir.7NG282400, Pavir.7NG075800, Pavir.7KG006000, Pavir.9KG467300, Pavir.7KG386000,
Pavir.4KG394800, Pavir.5KG092000, Pavir.4NG286800, Pavir.2KG057300, Pavir.7KG346700, Pavir.2KG515500, Pavir.7KG372300, Pavir.1KG536300, Pavir.9NG256900, Pavir.1KG147900, Pavir.4NG326700, Pavir.5NG350800, Pavir.8KG155400, Pavir.J257300, Pavir.6KG341500, Pavir.J132500, Pavir.6NG257300, Pavir.7KG163200, Pavir.8KG103800, Pavir.J358800, Pavir.1KG334100, Pavir.4KG185600, Pavir.8NG045600, Pavir.2NG387200, Pavir.5NG081200,
Pavir.9KG623400, Pavir.2KG104000, Pavir.5KG189400, Pavir.7NG261000, Pavir.6KG119300, Pavir.J541800, Pavir.5KG692800, Pavir.7KG111800, Pavir.9NG688900, Pavir.5NG348700, Pavir.8NG117600, Pavir.1KG115300, Pavir.3NG032800, Pavir.6KG330400, Pavir.J310600, Pavir.3KG560300, Pavir.3NG223300, Pavir.J605000, Pavir.5KG530300, Pavir.5KG650800, Pavir.9NG457700, Pavir.2NG435500, Pavir.9KG624300, Pavir.2NG273400, Pavir.5NG373600,
Pavir.5KG589700, Pavir.2KG288700, Pavir.9NG397300, Pavir.5KG275100, Pavir.8KG038500, Pavir.2NG102300, Pavir.2KG019700, Pavir.9KG093900, Pavir.1NG014900, Pavir.9KG471100, Pavir.8KG138900, Pavir.4NG045500, Pavir.3KG401500, Pavir.5KG255100, Pavir.8KG215200, Pavir.1NG483200, Pavir.9NG005000, Pavir.9KG551700, Pavir.9NG439000, Pavir.2KG450600, Pavir.1NG334200, Pavir.2NG186400, Pavir.4NG182900, Pavir.1NG008400, Pavir.9KG386900,
Pavir.2NG573700, Pavir.6KG094800, Pavir.6NG305600, Pavir.5KG505600, Pavir.4NG319400, Pavir.5KG333900, Pavir.9NG584300, Pavir.4NG241500, Pavir.4KG371200, Pavir.2KG017700, Pavir.5KG291200, Pavir.5NG122900, Pavir.9NG727900, Pavir.7KG109700, Pavir.9NG181400, Pavir.2NG439700, Pavir.4KG234000, Pavir.9NG519300, Pavir.4KG316500, Pavir.J387600, Pavir.5KG083900, Pavir.5KG036300, Pavir.6KG382200, Pavir.2KG395500, Pavir.2KG529000,
Pavir.2NG621500, Pavir.9KG119700, Pavir.J306500, Pavir.5NG395900, Pavir.5KG088600, Pavir.7NG261900, Pavir.4KG353500, Pavir.8KG275600, Pavir.5NG339000, Pavir.9KG284300, Pavir.8KG209600, Pavir.9NG321500, Pavir.7NG288100, Pavir.5KG773400, Pavir.8KG167500, Pavir.3KG147600, Pavir.J061300, Pavir.3KG270600, Pavir.5KG728800, Pavir.2KG178200, Pavir.7KG015100, Pavir.2KG515400, Pavir.9KG645800, Pavir.6KG163700, Pavir.J535300,
Pavir.7NG094800, Pavir.5KG203800, Pavir.1KG088200, Pavir.7KG424700, Pavir.3KG394200, Pavir.7NG229600, Pavir.6NG017100, Pavir.1NG395100, Pavir.7NG387700, Pavir.9NG157300, Pavir.9NG620900, Pavir.1NG438300, Pavir.7KG157500, Pavir.2NG430100, Pavir.2KG276100, Pavir.2KG548000, Pavir.5NG582100, Pavir.5KG210100, Pavir.9KG362600, Pavir.7NG285400, Pavir.3NG070500, Pavir.J387500, Pavir.1KG204100, Pavir.4NG117900, Pavir.9KG345500,
Pavir.7NG251000, Pavir.9KG557500, Pavir.2KG395300, Pavir.J642500, Pavir.1NG338500, Pavir.2NG585600, Pavir.9NG767600, Pavir.J673000, Pavir.8KG286700, Pavir.J170200, Pavir.7NG406500, Pavir.5NG309900, Pavir.6KG073900, Pavir.8NG019600, Pavir.9NG753700, Pavir.6KG302200, Pavir.3KG151200, Pavir.3KG248000, Pavir.9NG673800, Pavir.8KG268300, Pavir.J606500, Pavir.1KG337000, Pavir.2NG384300, Pavir.4KG276700, Pavir.1NG160100
